Pathway: Bacterial secretion system - Azospirillum doebereinerae
KEGG pathway adj03070
Organism: Azospirillum doebereinerae (Prokaryotes > Bacteria > Alphaproteobacteria > Azospirillum)
Projected from a reference pathway through KEGG orthologs, so not all of it need apply to this organism.
Class: Environmental Information Processing > Membrane transport

Genes
  ACIU1J_02385: TolC family outer membrane protein [K12340]
  ACIU1J_23290: TolC family protein [K12340]
  ACIU1J_31545: HlyD family type I secretion periplasmic adaptor subunit [K11003]
  ACIU1J_31670: HlyD family type I secretion periplasmic adaptor subunit [K11003]
  ACIU1J_32125: HlyD family type I secretion periplasmic adaptor subunit [K11003]
  ACIU1J_31550: peptidase domain-containing ABC transporter [K11004]
  ACIU1J_31665: type I secretion system permease/ATPase [K11004]
  ACIU1J_32120: peptidase domain-containing ABC transporter [K11004]
  ACIU1J_24180: type II secretion system F family protein [K02455]
  secD (ACIU1J_04480): (GenBank) protein translocase subunit SecD [K12257]
  secF (ACIU1J_04485): (GenBank) protein translocase subunit SecF [K03074]
  secE (ACIU1J_09320): (GenBank) preprotein translocase subunit SecE [K03073]
  secG (ACIU1J_14510): (GenBank) preprotein translocase subunit SecG [K03075]
  secY (ACIU1J_09150): (GenBank) preprotein translocase subunit SecY [K03076]
  yajC (ACIU1J_04475): (GenBank) preprotein translocase subunit YajC [K03210]
  yidC (ACIU1J_00915): (GenBank) membrane protein insertase YidC [K03217]
  secA (ACIU1J_12755): (GenBank) preprotein translocase subunit SecA [K03070; EC 7.4.2.8]
  ftsY (ACIU1J_07470): (GenBank) signal recognition particle-docking protein FtsY [K03110]
  ffh (ACIU1J_00880): (GenBank) signal recognition particle protein [K03106; EC 3.6.5.4]
  ACIU1J_01160: twin-arginine translocase TatA/TatE family subunit [K03116]
  ACIU1J_04755: twin-arginine translocase TatA/TatE family subunit [K03116]
  ACIU1J_17345: twin-arginine translocase TatA/TatE family subunit [K03116]
  tatB (ACIU1J_04750): (GenBank) Sec-independent protein translocase protein TatB [K03117]
  tatC (ACIU1J_04745): (GenBank) twin-arginine translocase subunit TatC [K03118]
  ACIU1J_02085: type VI secretion system Vgr family protein [K11904]
  ACIU1J_08000: type VI secretion system Vgr family protein [K11904]
  ACIU1J_08005: Hcp family type VI secretion system effector [K11903]
  tssJ (ACIU1J_08075): (GenBank) type VI secretion system lipoprotein TssJ [K11906]
  tssM (ACIU1J_02075): (GenBank) type VI secretion system membrane subunit TssM [K11891]
  tssM (ACIU1J_08085): (GenBank) type VI secretion system membrane subunit TssM [K11891]
  tssM (ACIU1J_12995): (GenBank) type VI secretion system membrane subunit TssM [K11891]
  ACIU1J_24990: type VI secretion protein IcmF/TssM N-terminal domain-containing protein [K11891]
  icmH (ACIU1J_02070): (GenBank) type IVB secretion system protein IcmH/DotU [K11892]
  icmH (ACIU1J_08080): (GenBank) type IVB secretion system protein IcmH/DotU [K11892]
  icmH (ACIU1J_13000): (GenBank) type IVB secretion system protein IcmH/DotU [K11892]
  tssH (ACIU1J_08010): (GenBank) type VI secretion system ATPase TssH [K11907]
  ACIU1J_26000: vWA domain-containing protein [K11912; EC 2.7.11.1]
  ACIU1J_07985: hypothetical protein [K11913]
  ACIU1J_07990: type VI secretion system-associated FHA domain protein [K11913]
